A KEGG organism pathway
Organism: Thermodesulfovibrio autotrophicus (Prokaryotes > Bacteria > Nitrospirota > Thermodesulfovibrio)
Derived from the reference map by orthology, which does not show that the pathway is active here.

Reaction sequence 1:
1) D-Fructose 6-phosphate + D-Glyceraldehyde 3-phosphate <=> D-Erythrose 4-phosphate + D-Xylulose 5-phosphate (R01067, EC 2.2.1.1). Catalysed by transketolase: V4D30_02665, V4D30_03120, V4D30_03125, V4D30_05540, V4D30_05545.
2) D-Erythrose 4-phosphate + D-Fructose 6-phosphate <=> Sedoheptulose 7-phosphate + D-Glyceraldehyde 3-phosphate. Sedoheptulose 7-phosphate + D-Glyceraldehyde 3-phosphate <=> D-Erythrose 4-phosphate + D-Fructose 6-phosphate (R08575, EC 2.2.1.2). Catalysed by transaldolase: fsa (V4D30_03140), fsa (V4D30_06675).
3) Sedoheptulose 7-phosphate + D-Glyceraldehyde 3-phosphate <=> D-Ribose 5-phosphate + D-Xylulose 5-phosphate (R01641, EC 2.2.1.1). Catalysed by transketolase: V4D30_02665, V4D30_03120, V4D30_03125, V4D30_05540, V4D30_05545.
4) D-Xylulose 5-phosphate <=> D-Ribulose 5-phosphate. D-Ribulose 5-phosphate <=> D-Xylulose 5-phosphate (R01529, EC 5.1.3.1). Catalysed by ribulose-phosphate 3-epimerase: rpe (V4D30_03080), rpe (V4D30_08710).
5) D-Ribulose 5-phosphate <=> D-Ribose 5-phosphate. D-Ribose 5-phosphate <=> D-Ribulose 5-phosphate (R01056, EC 5.3.1.6). Catalysed by ribose 5-phosphate isomerase B: rpiB (V4D30_03105), rpiB (V4D30_09950).

Reaction sequence 2 (genes listed for only part of it):
1) beta-D-Glucose 6-phosphate => D-Glucono-1,5-lactone 6-phosphate. Reaction R02736 or R10907. No gene is listed for this step.
2) D-Glucono-1,5-lactone 6-phosphate => 6-Phospho-D-gluconate. Reaction R02035. No gene is listed for this step.
3) 6-Phospho-D-gluconate => D-Ribulose 5-phosphate. Reaction R01528 or R10221. No gene is listed for this step.
4) D-Ribulose 5-phosphate <=> D-Xylulose 5-phosphate. Reaction R01529 (rpe), as in step 4 of reaction sequence 1.
5) From the product of step 3: D-Ribulose 5-phosphate <=> D-Ribose 5-phosphate. Reaction R01056 (rpiB), as in step 5 of reaction sequence 1.
6) D-Ribose 5-phosphate + D-Xylulose 5-phosphate <=> Sedoheptulose 7-phosphate + D-Glyceraldehyde 3-phosphate. Reaction R01641 (V4D30_02665, V4D30_03120, V4D30_03125, V4D30_05540, V4D30_05545), as in step 3 of reaction sequence 1.
7) Sedoheptulose 7-phosphate + D-Glyceraldehyde 3-phosphate <=> D-Erythrose 4-phosphate + D-Fructose 6-phosphate. Reaction R08575 (fsa), as in step 2 of reaction sequence 1.
8) D-Erythrose 4-phosphate + D-Xylulose 5-phosphate <=> D-Fructose 6-phosphate + D-Glyceraldehyde 3-phosphate. Reaction R01067 (V4D30_02665, V4D30_03120, V4D30_03125, V4D30_05540, V4D30_05545), as in step 1 of reaction sequence 1.
9) D-Fructose 6-phosphate <=> alpha-D-Glucose 6-phosphate. alpha-D-Glucose 6-phosphate <=> D-Fructose 6-phosphate (R13199, EC 5.3.1.9). Catalysed by glucose-6-phosphate isomerase: V4D30_08235.
10) alpha-D-Glucose 6-phosphate <=> beta-D-Glucose 6-phosphate (R02739, EC 5.3.1.9). Catalysed by glucose-6-phosphate isomerase: V4D30_08235.

Reaction sequence 3 (genes listed for only part of it):
1) D-Ribulose 5-phosphate + Formaldehyde <=> D-arabino-Hex-3-ulose 6-phosphate. Reaction R05338. No gene is listed for this step.
2) D-arabino-Hex-3-ulose 6-phosphate <=> D-Fructose 6-phosphate. Reaction R05339. No gene is listed for this step.
3) D-Fructose 6-phosphate => D-Fructose 1,6-bisphosphate. ATP + D-Fructose 6-phosphate <=> ADP + D-Fructose 1,6-bisphosphate (R00756, EC 2.7.1.11). Catalysed by ATP-dependent phosphofructokinase / diphosphate-dependent phosphofructokinase: pfp (V4D30_06340).
4) D-Fructose 1,6-bisphosphate <=> D-Glyceraldehyde 3-phosphate. D-Fructose 1,6-bisphosphate <=> Glycerone phosphate + D-Glyceraldehyde 3-phosphate (R01068, EC 4.1.2.13). Catalysed by fructose-bisphosphate aldolase, class II: V4D30_06355.

Further reactions:
D-Ribose 5-phosphate <=> 5-Phospho-alpha-D-ribose 1-diphosphate. ATP + D-Ribose 5-phosphate <=> AMP + 5-Phospho-alpha-D-ribose 1-diphosphate (R01049, EC 2.7.6.1). Catalysed by ribose-phosphate pyrophosphokinase: V4D30_05090.
D-Glyceraldehyde => D-Glycerate. D-Glyceraldehyde + H2O + Oxidized ferredoxin <=> D-Glycerate + H+ + Reduced ferredoxin (R08571, EC 1.2.7.5). Catalysed by aldehyde:ferredoxin oxidoreductase: V4D30_00320, V4D30_08330.
D-Fructose 6-phosphate <=> D-Fructose 1,6-bisphosphate. Diphosphate + D-Fructose 6-phosphate <=> Orthophosphate + D-Fructose 1,6-bisphosphate (R00764, EC 2.7.1.90). Catalysed by ATP-dependent phosphofructokinase / diphosphate-dependent phosphofructokinase: pfp.
D-Fructose 1,6-bisphosphate => D-Fructose 6-phosphate. D-Fructose 1,6-bisphosphate + H2O <=> D-Fructose 6-phosphate + Orthophosphate (R00762, EC 3.1.3.11). Catalysed by fructose-1,6-bisphosphatase II: glpX (V4D30_06410); fructose-1,6-bisphosphatase I: fbp (V4D30_03095).
alpha-D-Glucose 6-phosphate <=> beta-D-Fructose 6-phosphate (R02740, EC 5.3.1.9). Catalysed by glucose-6-phosphate isomerase: V4D30_08235.
alpha-D-Ribose 1-phosphate <=> D-Ribose 5-phosphate (R01057, EC 5.4.2.2). Catalysed by phosphomannomutase / phosphoglucomutase: V4D30_03625.

The pathway described above: Pentose phosphate pathway - Thermodesulfovibrio autotrophicus
KEGG pathway taut00030
Class: Metabolism > Carbohydrate metabolism

Modules complete in this genome:
PRPP biosynthesis, ribose-5P => PRPP (M00005)
Pentose phosphate pathway, non-oxidative phase, fructose-6P => ribose-5P (M00007)
